L-phenylalanine degradation in Kribbella soli

Class: Amino-acid degradation. Proteins placed by automatic annotation (unreviewed entries).

Other members. Genes: fahA (E0H45_40545, A0A4R0H0P9)
